Pyridoxal 5'-phosphate salvage in Ectopseudomonas chengduensis

Class: Cofactor metabolism. Proteins placed by automatic annotation (unreviewed entries).

Sub-pathway: pyridoxal 5'-phosphate from pyridoxine 5'-phosphate
Step 1 of 1: pyridoxal 5'-phosphate synthase (EC 1.4.3.5). Genes: pdxH (SAMN05216576_10989, A0A1G6R7R8)
  pyridoxine 5'-phosphate + O2 = pyridoxal 5'-phosphate + H2O2 [RHEA:15149]
  pyridoxamine 5'-phosphate + O2 + H2O = pyridoxal 5'-phosphate + H2O2 + NH4(+) [RHEA:15817]
